# Klebsiella ornithinolytica DSM 16926

Carbohydrate-active enzymes of this genome, by CAZy family (locus or protein name [GenBank protein]).
Taxonomy ID: 54291
Lineage: cellular organisms; Bacteria; Pseudomonadati; Pseudomonadota; Gammaproteobacteria; Enterobacterales; Enterobacteriaceae; Klebsiella
Glycoside Hydrolases (GH) in 64 proteins; GlycosylTransferases (GT) in 46 proteins; Polysaccharide Lyases (PL) in 3 proteins; Carbohydrate Esterases (CE) in 5 proteins; Carbohydrate-Binding Modules (CBM) in 11 proteins

GH1
  HYH04_23920 [QLJ45486.1]
  HYH04_03885 [QLJ46439.1]
  HYH04_22635 [QLJ45257.1]
  HYH04_10905 [QLJ47733.1]
  HYH04_21470 [QLJ45047.1]
  HYH04_25255 (AscB) [QLJ45735.1]
  HYH04_09270 [QLJ47435.1]
GH2
  HYH04_04435 [QLJ46536.1]
GH3
  HYH04_07780 (NagZ) [QLJ47155.1]
  HYH04_00035 (BglX) [QLJ45742.1]
  HYH04_06965 [QLJ47000.1]
GH4
  HYH04_15380 [QLJ43940.1]
  HYH04_17785 [QLJ44359.1]
  HYH04_17390 [QLJ44293.1]
  HYH04_14745 [QLJ43820.1]
  HYH04_07130 [QLJ47032.1]
GH5
  HYH04_04740 [QLJ46589.1]
GH8
  HYH04_18510 (BcsZ) [QLJ44491.1]
  HYH04_18460 [QLJ44481.1]
GH13
  HYH04_01385 (AmyA) [QLJ45980.1]
  HYH04_18235 [QLJ44443.1]
  HYH04_14735 (TreC) [QLJ43818.1]
GH18
  HYH04_07300 [QLJ47066.1]
GH20
  HYH04_14710 [QLJ43813.1]
GH23
  HYH04_15665 [QLJ43994.1]
  HYH04_21125 (MltC) [QLJ48277.1]
  HYH04_23615 (MltF) [QLJ48310.1]
  HYH04_02045 (EmtA) [QLJ46102.1]
  HYH04_13610 (SltY) [QLJ43614.1]
GH23+CBM50+CBM50
  HYH04_12460 (MltD) [QLJ48026.1]
GH31
  HYH04_09240 [QLJ47429.1]
GH32
  HYH04_10890 [QLJ47731.1]
  HYH04_21905 [QLJ45122.1]
GH36
  HYH04_20250 [QLJ44822.1]
  HYH04_16850 [QLJ44196.1]
GH37
  HYH04_02090 [QLJ46111.1]
  HYH04_18570 (TreF) [QLJ44503.1]
GH42
  HYH04_14910 [QLJ43853.1]
  HYH04_11445 [QLJ47835.1]
GH43
  HYH04_13020 [QLJ43503.1]
GH43+CBM91
  HYH04_14540 [QLJ43780.1]
  HYH04_14420 [QLJ43761.1]
GH53
  HYH04_11450 [QLJ47836.1]
GH77
  HYH04_19090 (MalQ) [QLJ44602.1]
GH78
  HYH04_05560 [QLJ46742.1]
GH88
  HYH04_20960 [QLJ44952.1]
GH91
  HYH04_16830 [QLJ44192.1]
GH102
  HYH04_22120 (MltA) [QLJ45159.1]
GH103
  HYH04_22715 (MltB) [QLJ45273.1]
GH105
  HYH04_01550 [QLJ46008.1]
GH127
  HYH04_18145 [QLJ44426.1]
GH154
  HYH04_20950 [QLJ44950.1]
GH186
  HYH04_07990 (MdoG) [QLJ47195.1]
  HYH04_05900 [QLJ46807.1]
GHnc
  HYH04_06775 [QLJ46963.1]
  HYH04_18240 [QLJ44444.1]
  HYH04_01165 [QLJ45944.1]
  HYH04_07830 (YceG) [QLJ47164.1]
GT2
  HYH04_00520 [QLJ45835.1]
  HYH04_18785 [QLJ44544.1]
  HYH04_18710 (ArnC) [QLJ44529.1]
  HYH04_07985 (MdoH) [QLJ47194.1]
  HYH04_18500 (BcsA) [QLJ44489.1]
  HYH04_17955 [QLJ44389.1]
  HYH04_12245 [QLJ47989.1]
  HYH04_00415 [QLJ45814.1]
  HYH04_18440 (BcsA) [QLJ44478.1]
  HYH04_17965 [QLJ44391.1]
  HYH04_23165 [QLJ45350.1]
  HYH04_00435 [QLJ45818.1]
  HYH04_18030 [QLJ44404.1]
  HYH04_00510 [QLJ45833.1]
GT4
  HYH04_00515 [QLJ45834.1]
  HYH04_17970 [QLJ44392.1]
  HYH04_17975 [QLJ44393.1]
GT5
  HYH04_19050 (GlgA) [QLJ44594.1]
GT9
  HYH04_18005 (RfaC) [QLJ44399.1]
  HYH04_18010 (RfaF) [QLJ44400.1]
  HYH04_17980 (RfaQ) [QLJ44394.1]
  HYH04_07365 [QLJ48137.1]
  HYH04_17990 [QLJ44396.1]
GT19
  HYH04_12610 (LpxB) [QLJ43427.1]
GT20
  HYH04_01535 (OtsA) [QLJ46005.1]
GT26
  HYH04_16400 (RffM) [QLJ44118.1]
GT28
  HYH04_13120 (MurG) [QLJ43523.1]
GT30
  HYH04_17960 (WaaA) [QLJ44390.1]
GT35
  HYH04_19055 (GlgP) [QLJ44595.1]
  HYH04_19085 (MalP) [QLJ44601.1]
GT51
  HYH04_19185 (MrcA) [QLJ44621.1]
  HYH04_23795 (PbpC) [QLJ45461.1]
  HYH04_19930 (MtgA) [QLJ44761.1]
  HYH04_12765 (MrcB) [QLJ43456.1]
GT56
  HYH04_16410 [QLJ44120.1]
GT73
  HYH04_18000 [QLJ44398.1]
GT83
  HYH04_18725 (ArnT) [QLJ44532.1]
GT84+GH189+GH94
  HYH04_05975 [QLJ46821.1]
GT111
  HYH04_00425 [QLJ45816.1]
GT111+GT8
  HYH04_00500 [QLJ45831.1]
GT119
  HYH04_13125 (FtsW) [QLJ43524.1]
  HYH04_10105 (MrdB) [QLJ47583.1]
GT120
  HYH04_16405 (WzyE) [QLJ44119.1]
GT121
  HYH04_17995 [QLJ44397.1]
GTnc
  HYH04_00420 [QLJ45815.1]
PL9
  HYH04_17200 [QLJ44257.1]
PL22
  HYH04_21880 [QLJ45117.1]
  HYH04_21915 [QLJ45124.1]
CE4
  HYH04_08340 (PuuE) [QLJ47258.1]
CE8
  HYH04_09550 [QLJ47491.1]
CE9
  HYH04_09955 (NagA) [QLJ47561.1]
  HYH04_20265 (NagA) [QLJ44825.1]
CE11
  HYH04_13090 (LpxC) [QLJ43517.1]
CBM34+GH13
  HYH04_11885 (MalZ) [QLJ47921.1]
CBM41+CBM48+GH13
  HYH04_12780 (PulA) [QLJ43459.1]
CBM48+GH13
  HYH04_19035 (GlgB) [QLJ44591.1]
  HYH04_19040 (GlgX) [QLJ44592.1]
CBM50
  HYH04_22440 (NlpD) [QLJ45220.1]
  HYH04_21540 [QLJ45059.1]
  HYH04_01640 (MepM) [QLJ46026.1]